Phosphatidylglycerol biosynthesis in Amazona collaria

Class: Phospholipid metabolism. Proteins placed by automatic annotation (unreviewed entries).

Sub-pathway: phosphatidylglycerol from CDP-diacylglycerol
Step 1 of 2: CDP-diacylglycerol--glycerol-3-phosphate 1-phosphatidyltransferase (EC 2.7.8.5). Genes: ENSACOG00000014258.1 (A0A8B9GFF8)
  a CDP-1,2-diacyl-sn-glycerol + sn-glycerol 3-phosphate = a 1,2-diacyl-sn-glycero-3-phospho-(1'-sn-glycero-3'-phosphate) + CMP + H(+) [RHEA:12593]
